A KEGG organism pathway
Organism: Brachyspira pilosicoli WesB (Prokaryotes > Bacteria > Spirochaetota > Brachyspira)
Genes are placed on KEGG's reference pathway by orthology. The organism may not use every step.

## Reactions
* D-Glucose 1-phosphate => dTDP-glucose. dTTP + D-Glucose 1-phosphate <=> Diphosphate + dTDP-glucose (R02328, EC 2.7.7.24). Catalysed by glucose-1-phosphate thymidylyltransferase: WESB_0523.
* dTDP-4-oxo-6-deoxy-D-glucose <=> dTDP-4-dehydro-beta-L-rhamnose (R06514, EC 5.1.3.13). Catalysed by dTDP-4-dehydrorhamnose 3,5-epimerase: rfbC (WESB_0130), rfbC1 (WESB_0131).
* D-Glucose 1-phosphate <=> D-Glucose 6-phosphate (R08639, EC 5.4.2.2). Catalysed by phosphoglucomutase: WESB_2585.
* 1D-myo-Inositol 3-phosphate => myo-Inositol. 1D-myo-Inositol 3-phosphate + H2O <=> myo-Inositol + Orthophosphate (R01187, EC 3.1.3.25). Catalysed by myo-inositol-1(or 4)-monophosphatase: suhB (WESB_1797).
* D-Glucose => D-Glucose 6-phosphate. ATP + D-Glucose <=> ADP + D-Glucose 6-phosphate (R00299, EC 2.7.1.2). Catalysed by glucokinase: WESB_0579.

The pathway described above: Streptomycin biosynthesis - Brachyspira pilosicoli WesB
KEGG pathway bpw00521
Class: Metabolism > Biosynthesis of other secondary metabolites

Streptomycin is an aminocyclitol-aminoglycoside antibiotic produced by Streptomyces griseus. Streptomycin consists of aminocyclitol (streptidine), 6-deoxyhexose (streptose), and N-methyl-L-glucosamine moieties, which are formed by independent biosynthetic pathways. All of the moieties are derived from D-glucose. The streptidine moiety is synthesized via myo-inositol, which is then oxidized at C-1 and transaminated to give scyllo-inosamine. After phosphorylation, the compound is transamidinated by arginine. The same procedure is repeated at the C-3 position. The streptose moiety is made from D-glucose via a dTDP-glucose pathway. The exact biosynthetic route for the N-methyl-L-glucosamine moiety is unknown, though the biosynthetic gene cluster have been proposed.
